Organism: Mus musculus (translated from human by orthology)

Regulation collected from pathway and interaction resources:
- Signalling regulators without a cited paper, each activates [this gene product]: Notch1, Notch2, Notch3, Notch4 [Wang]
- Binding partners, no direction known: Fyn [HuRI, IntAct; PMID 32296183]; Traf4 [HuRI, IntAct; PMID 22493164, 32296183]; Ube2d1 [HuRI, IntAct, SPIKE; PMID 19549727, 32296183]; Ube2d2 [HINT, SPIKE; PMID 29643511, 19549727]; Ube2d3 [HuRI, IntAct, SPIKE; PMID 19549727, 32296183]; Ube2k [HuRI, IntAct; PMID 25416956, 32296183]; Ube2l3 [HINT, SPIKE; PMID 29643511, 19549727]; Ube2l6 [HuRI, IntAct, SPIKE; PMID 19549727, 32296183]

Target: Dtx3
Identifier: Q80V91
Protein name: E3 ubiquitin-protein ligase DTX3